# Protein homeostasis > proteolysis > metallopeptidase activities > carboxypeptidase activities > M28-class carboxypeptidase

Organism: Lupinus albus
Source: MapMan bin assignment (PLAZA 5.0)

Genes assigned to this bin (6):
Lalb_Chr12g0206251, Lalb_Chr13g0294301, Lalb_Chr20g0111161, Lalb_Chr21g0306081, Lalb_Chr21g0306091, Lalb_Chr21g0306101

Identifier: 19.4.5.7.3
Parent bin: Protein homeostasis > proteolysis > metallopeptidase activities > carboxypeptidase activities
